Purine nucleoside salvage in Clostridium homopropionicum DSM 5847

Class: Purine metabolism. Proteins placed by automatic annotation (unreviewed entries).

Member: purine-nucleoside phosphorylase (EC 2.4.2.1). Genes: punA (CLHOM_07810, A0A0L6ZCC8)
  a purine 2'-deoxy-D-ribonucleoside + phosphate = a purine nucleobase + 2-deoxy-alpha-D-ribose 1-phosphate [RHEA:36431]
